One subsystem of EMBL GEMs Salinibacter ruber DSM 13855 DSM 13855 M31, a genome-scale metabolic model of Salinibacter ruber DSM 13855 DSM 13855 M31: 3 reactions and 2 genes.
The model file names no subsystems; reactions are grouped by the subsystem or pathway that their identifiers have in BiGG, VMH, KEGG or MetaCyc, so a group may be only a fragment of its pathway.

1. 1-hydroxy-2-methyl-2-(E)-butenyl 4-diphosphate reductase (dmpp), EC 1.17.1.2
   H+ + 1-hydroxy-2-methyl-2-(E)-butenyl 4-diphosphate + NADPH → Dimethylallyl diphosphate + H2O + NADP+  (cytosol)
   Genes: YP_445992.1

2. Hydroxymethylglutaryl-CoA lyase, EC 4.1.3.4
   Hydroxymethylglutaryl CoA → Acetoacetate + Acetyl-CoA  (cytosol)
   Genes: YP_445370.1

3. 1-hydroxy-2-methyl-2-(E)-butenyl 4-diphosphate reductase (ipdp), EC 1.17.1.2
   H+ + 1-hydroxy-2-methyl-2-(E)-butenyl 4-diphosphate + NADPH → H2O + Isopentenyl diphosphate + NADP+  (cytosol)
   Genes: YP_445992.1

Genes: YP_445992.1, YP_445370.1

Subsystem: Terpenoid backbone biosynthesis